Organism: Colletotrichum sojae. Proteins placed by automatic annotation (unreviewed entries).

Other members. Genes: CSOJ01_14154 (A0A8H6IR98), CSOJ01_13083 (A0A8H6IU60), CSOJ01_12783 (A0A8H6IUD2), CSOJ01_12405 (A0A8H6IVX3), CSOJ01_06603 (A0A8H6JBM4), CSOJ01_05832 (A0A8H6JDT7), CSOJ01_03803 (A0A8H6JLV9), CSOJ01_02586 (A0A8H6JR25), CSOJ01_01943 (A0A8H6JSJ1), CSOJ01_01693 (A0A8H6JT77), CSOJ01_01666 (A0A8H6JTH3), CSOJ01_01064 (A0A8H6JW82), CSOJ01_00120 (A0A8H6JYS8), CSOJ01_12749 (A0A8H6MLF4), CSOJ01_10866 (A0A8H6MNN9), CSOJ01_09671 (A0A8H6MR51)

Pathway: glycosylphosphatidylinositol-anchor biosynthesis (glycolipid biosynthesis) in Colletotrichum sojae.
